L-valine biosynthesis in Shinella fusca

Class: Amino-acid biosynthesis. Proteins placed by automatic annotation (unreviewed entries).

Sub-pathway: L-valine from pyruvate
Step 1 of 4: acetolactate synthase (EC 2.2.1.6). Genes: HNQ66_000257 (A0A7W8DSF5), HNQ66_000256 (A0A7W8DSP3)
  2 pyruvate + H(+) = (2S)-2-acetolactate + CO2 [RHEA:25249]
Step 2 of 4: ketol-acid reductoisomerase (NADP(+)) (EC 1.1.1.86); ketol-acid reductoisomerase [NAD(P)(+)] (EC 1.1.1.383). Genes: ilvC (HNQ66_000239, A0A7W7YR87)
  (2R)-2,3-dihydroxy-3-methylbutanoate + NADP(+) = (2S)-2-acetolactate + NADPH + H(+) [RHEA:22068]
  (2R,3R)-2,3-dihydroxy-3-methylpentanoate + NADP(+) = (S)-2-ethyl-2-hydroxy-3-oxobutanoate + NADPH + H(+) [RHEA:13493]
Step 3 of 4: dihydroxy-acid dehydratase (EC 4.2.1.9). Genes: ilvD (HNQ66_002164, A0A7W7YV12)
  (2R)-2,3-dihydroxy-3-methylbutanoate = 3-methyl-2-oxobutanoate + H2O [RHEA:24809]
  (2R,3R)-2,3-dihydroxy-3-methylpentanoate = (S)-3-methyl-2-oxopentanoate + H2O [RHEA:27694]
Step 3 of 4: dihydroxy-acid dehydratase (EC 4.2.1.9). Genes: ilvD (HNQ66_003049, A0A7W8DV38)
  (2R,3R)-2,3-dihydroxy-3-methylpentanoate = (S)-3-methyl-2-oxopentanoate + H2O [RHEA:27694]
  (2R)-2,3-dihydroxy-3-methylbutanoate = 3-methyl-2-oxobutanoate + H2O [RHEA:24809]
Step 4 of 4: branched-chain-amino-acid transaminase (EC 2.6.1.42). Genes: HNQ66_003378 (A0A7W7YXF7)
  L-leucine + 2-oxoglutarate = 4-methyl-2-oxopentanoate + L-glutamate [RHEA:18321]
  L-isoleucine + 2-oxoglutarate = (S)-3-methyl-2-oxopentanoate + L-glutamate [RHEA:24801]
  L-valine + 2-oxoglutarate = 3-methyl-2-oxobutanoate + L-glutamate [RHEA:24813]
